A KEGG organism pathway
Organism: Desulfomicrobium baculatum (Prokaryotes > Bacteria > Thermodesulfobacteriota > Desulfomicrobium)
Derived from the reference map by orthology, which does not show that the pathway is active here.

[Reactions]
L-Leucine <=> 4-Methyl-2-oxopentanoate. L-Leucine + 2-Oxoglutarate <=> 4-Methyl-2-oxopentanoate + L-Glutamate (R01090, EC 2.6.1.42). Catalysed by branched-chain amino acid aminotransferase: Dbac_0193, Dbac_0183, Dbac_1756.
Enzyme N6-(dihydrolipoyl)lysine => Enzyme N6-(lipoyl)lysine. Enzyme N6-(dihydrolipoyl)lysine + NAD+ <=> Enzyme N6-(lipoyl)lysine + NADH + H+ (R07618, EC 1.8.1.4). Catalysed by dihydrolipoyl dehydrogenase: Dbac_0562.
(S)-3-Hydroxyisobutyrate <=> (S)-Methylmalonate semialdehyde. (S)-3-Hydroxyisobutyrate + NAD+ <=> (S)-Methylmalonate semialdehyde + NADH + H+ (R05066, EC 1.1.1.31). Catalysed by 3-hydroxyisobutyrate dehydrogenase: Dbac_1040.
L-Valine <=> 3-Methyl-2-oxobutanoic acid. L-Valine + 2-Oxoglutarate <=> 3-Methyl-2-oxobutanoic acid + L-Glutamate (R01214, EC 2.6.1.42). Catalysed by branched-chain amino acid aminotransferase: Dbac_0193, Dbac_0183, Dbac_1756.
L-Isoleucine <=> (S)-3-Methyl-2-oxopentanoic acid. L-Isoleucine + 2-Oxoglutarate <=> (S)-3-Methyl-2-oxopentanoic acid + L-Glutamate (R02199, EC 2.6.1.42). Catalysed by branched-chain amino acid aminotransferase: Dbac_0193, Dbac_0183, Dbac_1756.
L-3-Aminoisobutanoate <=> (S)-Methylmalonate semialdehyde. L-3-Aminoisobutanoate + 2-Oxoglutarate <=> (S)-Methylmalonate semialdehyde + L-Glutamate (R04188, EC 2.6.1.22). Catalysed by 4-aminobutyrate aminotransferase / (S)-3-amino-2-methylpropionate transaminase / 5-aminovalerate transaminase: Dbac_2000.

Name of this pathway: Valine, leucine and isoleucine degradation - Desulfomicrobium baculatum
KEGG pathway dba00280
Class: Metabolism > Amino acid metabolism
